Murein Biosynthesis in Geobacter lovleyi SZ
Subsystem of EMBL GEMs Geobacter lovleyi SZ, a genome-scale metabolic model of Geobacter lovleyi SZ. It holds 10 reactions and 7 genes.
The model file names no subsystems; reactions are grouped by the subsystem or pathway that their identifiers have in BiGG, VMH, KEGG or MetaCyc, so a group may be only a fragment of its pathway.

1. N-Acetylneuraminate pyruvate-lyase, EC 2.5.1.56
   N-Acetyl-D-mannosamine + H2O + Phosphoenolpyruvate => N-Acetylneuraminate + Phosphate  (cytosol)
   Genes: WP_012471432.1

2. Murein D,D-carboxypeptidase (murein5p3p) (periplasm), EC 3.4.16.4
   H2O + Two linked disacharide pentapeptide and tripeptide murein units (uncrosslinked, middle of chain) => D-Alanine + Two linked disacharide tetrapeptide and tripeptide murein units (uncrosslinked, middle of chain)  (periplasm)

3. Murein polymerizing transglycosylase
   2 Undecaprenyl-diphospho-N-acetylmuramoyl-(N-acetylglucosamine)-L-ala-D-glu-meso-2,6-diaminopimeloyl-D-ala-D-ala [cytosol] => 2 H+ [cytosol] + 2 Undecaprenyl diphosphate [cytosol] + Two linked disacharide pentapeptide murein units (uncrosslinked, middle of chain) [periplasm]
   Genes: WP_012468758.1 or WP_012468836.1 or WP_083768551.1

4. Murein crosslinking transpeptidase 1A:(A2pm->D-ala) (periplasm)
   Two linked disacharide pentapeptide murein units (uncrosslinked, middle of chain) => D-Alanine + Two disacharide linked murein units, pentapeptide crosslinked tetrapeptide (A2pm->D-ala) (middle of chain)  (periplasm)
   Genes: WP_012470539.1 or WP_012470951.1

5. Murein D,D-carboxypeptidase (murein5px4p) (periplasm), EC 3.4.16.4
   H2O + Two disacharide linked murein units, pentapeptide crosslinked tetrapeptide (A2pm->D-ala) (middle of chain) => D-Alanine + Two disacharide linked murein units, tetrapeptide corsslinked tetrapeptide (A2pm->D-ala) (middle of chain)  (periplasm)

6. Murein crosslinking transpeptidase 1B:(A2pm->A2pm) (periplasm)
   Two linked disacharide pentapeptide murein units (uncrosslinked, middle of chain) => D-Alanyl-D-alanine + Two disacharide linked murein units, pentapeptide corsslinked tripeptide (A2pm->A2pm) (middle of chain)  (periplasm)
   Genes: WP_012470539.1 or WP_012470951.1

7. Murein L,D-carboxypeptidase (murein5px3p) (periplasm), EC 3.4.17.13
   H2O + Two disacharide linked murein units, pentapeptide corsslinked tripeptide (A2pm->A2pm) (middle of chain) => D-Alanyl-D-alanine + Two disacharide linked murein units, tripeptide crosslinked tripeptide (A2pm->A2pm) (middle of chain)  (periplasm)

8. Murein polymerizing transglycosylase 2 (three linked units)
   Undecaprenyl-diphospho-N-acetylmuramoyl-(N-acetylglucosamine)-L-ala-D-glu-meso-2,6-diaminopimeloyl-D-ala-D-ala [cytosol] + Two linked disacharide pentapeptide murein units (uncrosslinked, middle of chain) [periplasm] => H+ [cytosol] + Undecaprenyl diphosphate [cytosol] + Three linked disacharide pentapeptide murein units (uncrosslinked, middle of chain) [periplasm]
   Genes: WP_012471479.1

9. Murein crosslinking transpeptidase 1A:(A2pm->D-ala) (periplasm)
   Three linked disacharide pentapeptide murein units (uncrosslinked, middle of chain) => 2 D-Alanine + Three disacharide linked murein units (pentapeptide crosslinked tetrapeptide (A2pm->D-ala) tetrapeptide corsslinked tetrapeptide (A2pm->D-ala)) (middle of chain)  (periplasm)
   Genes: WP_012470539.1 or WP_012470951.1

10. Murein D,D-carboxypeptidase (murein5px4px4p) (periplasm), EC 3.4.16.4
   H2O + Three disacharide linked murein units (pentapeptide crosslinked tetrapeptide (A2pm->D-ala) tetrapeptide corsslinked tetrapeptide (A2pm->D-ala)) (middle of chain) => D-Alanine + Three disacharide linked murein units (tetrapeptide crosslinked tetrapeptide (A2pm->D-ala) & tetrapeptide corsslinked tetrapeptide (A2pm->D-ala)) (middle of chain)  (periplasm)

Genes: WP_012471432.1, WP_012470539.1, WP_012470951.1, WP_012468758.1, WP_012468836.1, WP_083768551.1, WP_012471479.1